AGORA2 Klebsiella pneumoniae ERR2221115: genome-scale metabolic model of Klebsiella pneumoniae ERR2221115 (version 2.01)
AGORA2 reconstructs the metabolism of human-associated microbes: drafts from KBase/ModelSEED refined with the DEMETER pipeline (Heinken et al. 2023, PMID 36658342).

The model has 1966 reactions, 1608 metabolites and 994 genes. Metabolites by compartment: cytoplasm 1198, extracellular 205, periplasm 205.
Reactions are grouped by the subsystem they have in other AGORA2 strains.

Subsystems (reactions, genes):
- Transport, periplasmatic: 444, 0
- Exchange/demand reaction: 216, 102
- Glycerophospholipid metabolism: 191, 30
- Fatty acid synthesis: 127, 12
- Nucleotide interconversion: 68, 42
- Arginine and proline metabolism: 37, 48
- Cell wall biosynthesis: 37, 25
- Glycolysis/gluconeogenesis: 35, 59
- Vitamin B12 metabolism: 31, 17
- Valine, leucine, and isoleucine metabolism: 30, 34
- Lipopolysaccharide biosynthesis: 30, 19
- Methionine and cysteine metabolism: 27, 23
- Pyruvate metabolism: 27, 46
- Glycine, serine, alanine, and threonine metabolism: 27, 30
- Pentose phosphate pathway: 27, 45
- Citric acid cycle: 24, 28
- Respiration: 24, 12
- Pyrimidine synthesis: 23, 20
- Ubiquinone and other terpenoid-quinone biosynthesis: 22, 16
- Phenylalanine metabolism: 22, 27
- Starch and sucrose metabolism: 22, 20
- Folate metabolism: 21, 17
- Pentose and glucuronate interconversions: 18, 18
- Peptide metabolism: 18, 8
- NAD metabolism: 18, 17
- Fructose and mannose metabolism: 18, 19
- Histidine metabolism: 16, 17
- Glyoxylate and dicarboxylate metabolism: 16, 24
- Tyrosine metabolism: 15, 20
- Lysine metabolism: 15, 8
- Terpenoid backbone biosynthesis: 15, 9
- Pyrimidine catabolism: 14, 12
- Butanoate metabolism: 13, 17
- Vitamin B6 metabolism: 13, 15
- Purine synthesis: 13, 12
- Aminosugar metabolism: 13, 15
- Vitamin B2 metabolism: 13, 13
- Purine catabolism: 12, 12
- Benzoate degradation: 11, 17
- CoA synthesis: 11, 12
- Alanine and aspartate metabolism: 11, 17
- Galactose metabolism: 11, 15
- Inositol phosphate metabolism: 10, 11
- Thiamine metabolism: 10, 9
- Glutamate metabolism: 9, 12
- Tryptophan metabolism: 9, 11
- Heme synthesis: 9, 8
- Glutathione metabolism: 8, 14
- Fatty acid oxidation: 8, 10
- Urea cycle: 8, 10
- Propanoate metabolism: 7, 16
- Biotin metabolism: 7, 10
- Sulfur metabolism: 7, 12
- Ascorbate and aldarate metabolism: 6, 4
- Plant polysaccharide degradation: 6, 2
- Unassigned: 6, 8
- Drug metabolism: 5, 0
- Beta-alanine metabolism: 4, 6
- Nucleotide salvage pathway: 4, 4
- Transport: 4, 0
- Others: 4, 7
- Cholesterol metabolism: 4, 3
- Naphthalene degradation: 4, 2
- Tetrahydrobiopterin metabolism: 3, 3
- ROS detoxification: 3, 6
- Polycyclic aromatic hydrocarbon degradation: 2, 1
- Aminobenzoate degradation: 2, 3
- Biosynthesis of siderophore group nonribosomal peptides: 2, 3
- Nucleotide sugar metabolism: 2, 3
- tRNA Charging: 2, 2
- Miscellaneous: 2, 3
- Nitrogen metabolism: 2, 1
- Carbon fixation pathways in prokaryotes: 1, 2
- Phosphonate and phosphinate metabolism: 1, 1
- Methane metabolism: 1, 0
- Transport, extracellular: 1, 0
- Exchange and demand reactions: 1, 0
- Squalene and cholesterol synthesis: 1, 1
- Aminophosphonate metabolism: 1, 1
- Oxidative phosphorylation: 1, 2
- Lipoate metabolism: 1, 3
- Selenoamino acid metabolism: 1, 1
- Reactions with no subsystem: 1, 0